Organism: Gluconacetobacter azotocaptans. Proteins placed by automatic annotation (unreviewed entries).

Sub-pathway: D-alanine from L-alanine
Step 1 of 1: alanine racemase (EC 5.1.1.1). Genes: alr (HLH34_10420, A0A7W4JT06), alr (HLH34_01730, A0A7W4PCI7)
  L-alanine = D-alanine [RHEA:20249]

Pathway: D-alanine biosynthesis (amino-acid biosynthesis) in Gluconacetobacter azotocaptans.
